LPS lipid A biosynthesis in Tanticharoenia sakaeratensis NBRC 103193

Class: Bacterial outer membrane biogenesis. Proteins placed by automatic annotation (unreviewed entries).

Member: UDP-N-acetylglucosamine diphosphorylase (EC 2.7.7.23); glucosamine-1-phosphate N-acetyltransferase (EC 2.3.1.157). Genes: glmU (Tasa_034_010, A0A0D6MNA8)
  N-acetyl-alpha-D-glucosamine 1-phosphate + UTP + H(+) = UDP-N-acetyl-alpha-D-glucosamine + diphosphate [RHEA:13509]
  alpha-D-glucosamine 1-phosphate + acetyl-CoA = N-acetyl-alpha-D-glucosamine 1-phosphate + CoA + H(+) [RHEA:13725]
Member: UDP-3-O-(3-hydroxymyristoyl)glucosamine N-acyltransferase (EC 2.3.1.191). Genes: lpxD (Tasa_017_158, A0A0D6MLK3)
  a UDP-3-O-[(3R)-3-hydroxyacyl]-alpha-D-glucosamine + a (3R)-hydroxyacyl-[ACP] = a UDP-2-N,3-O-bis[(3R)-3-hydroxyacyl]-alpha-D-glucosamine + holo-[ACP] + H(+) [RHEA:53836]
Member: lipid-A-disaccharide synthase (EC 2.4.1.182). Genes: lpxB (Tasa_010_283, A0A0D6MJU7)
  a lipid X + a UDP-2-N,3-O-bis[(3R)-3-hydroxyacyl]-alpha-D-glucosamine = a lipid A disaccharide + UDP + H(+) [RHEA:67828]
